Protoheme biosynthesis in Cercospora berteroae

Class: Porphyrin-containing compound metabolism. Proteins placed by automatic annotation (unreviewed entries).

Sub-pathway: protoheme from protoporphyrin-IX
Step 1 of 1: protoporphyrin ferrochelatase (EC 4.98.1.1). Genes: CBER1_10488 (A0A2S6BYA9)
  heme b + 2 H(+) = protoporphyrin IX + Fe(2+) [RHEA:22584]
